A KEGG organism pathway
Organism: Enterobacter lignolyticus SCF1 (Prokaryotes > Bacteria > Enterobacteria > Pluralibacter)
Derived from the reference map by orthology, which does not show that the pathway is active here.

Reaction sequence 1:
(1) alpha-D-Glucose => alpha-D-Glucose 6-phosphate. ATP + alpha-D-Glucose <=> ADP + alpha-D-Glucose 6-phosphate (R01786, EC 2.7.1.2). Catalysed by glucokinase: Entcl_1357.
(2) alpha-D-Glucose 6-phosphate <=> D-Fructose 6-phosphate (R13199, EC 5.3.1.9). Catalysed by glucose-6-phosphate isomerase: Entcl_4141; glucose-6-phosphate isomerase, archaeal: Entcl_3693, Entcl_3694.
(3) D-Fructose 6-phosphate => D-Fructose 1,6-bisphosphate. ATP + D-Fructose 6-phosphate <=> ADP + D-Fructose 1,6-bisphosphate (R00756, EC 2.7.1.11). Catalysed by 6-phosphofructokinase 1: Entcl_4346; 6-phosphofructokinase 2: Entcl_2086.
(4) D-Fructose 1,6-bisphosphate <=> Glycerone phosphate + D-Glyceraldehyde 3-phosphate (R01068, EC 4.1.2.13). Catalysed by fructose-bisphosphate aldolase, class II: Entcl_0829, Entcl_4084; fructose-bisphosphate aldolase, class I: Entcl_1601.
(5) Glycerone phosphate <=> D-Glyceraldehyde 3-phosphate. D-Glyceraldehyde 3-phosphate <=> Glycerone phosphate (R01015, EC 5.3.1.1). Catalysed by triosephosphate isomerase (TIM): Entcl_0092.
(6) D-Glyceraldehyde 3-phosphate <=> 3-Phospho-D-glyceroyl phosphate. D-Glyceraldehyde 3-phosphate + Orthophosphate + NAD+ <=> 3-Phospho-D-glyceroyl phosphate + NADH + H+ (R01061, EC 1.2.1.12). Catalysed by glyceraldehyde 3-phosphate dehydrogenase (phosphorylating): Entcl_2022, Entcl_2214, Entcl_2615.
(7) 3-Phospho-D-glyceroyl phosphate <=> 3-Phospho-D-glycerate. ATP + 3-Phospho-D-glycerate <=> ADP + 3-Phospho-D-glyceroyl phosphate (R01512, EC 2.7.2.3). Catalysed by phosphoglycerate kinase: Entcl_0828.
(8) 3-Phospho-D-glycerate <=> 2-Phospho-D-glycerate. 2-Phospho-D-glycerate <=> 3-Phospho-D-glycerate (R01518, EC 5.4.2.11, 5.4.2.12). Catalysed by 2,3-bisphosphoglycerate-dependent phosphoglycerate mutase: Entcl_3075; 2,3-bisphosphoglycerate-independent phosphoglycerate mutase: Entcl_0131; 2,3-bisphosphoglycerate-dependent phosphoglycerate mutase: Entcl_3728.
(9) 2-Phospho-D-glycerate <=> Phosphoenolpyruvate. 2-Phospho-D-glycerate <=> Phosphoenolpyruvate + H2O (R00658, EC 4.2.1.11). Catalysed by enolase 1/2/3: Entcl_0935.
(10) Phosphoenolpyruvate => Pyruvate. ATP + Pyruvate <=> ADP + Phosphoenolpyruvate (R00200, EC 2.7.1.40). Catalysed by pyruvate kinase: Entcl_1936, Entcl_2127.

Reaction sequence 2:
(1) Oxaloacetate => Phosphoenolpyruvate. ATP + Oxaloacetate <=> ADP + Phosphoenolpyruvate + CO2 (R00341, EC 4.1.1.49). Catalysed by phosphoenolpyruvate carboxykinase (ATP): Entcl_0332.
(2) Phosphoenolpyruvate <=> 2-Phospho-D-glycerate. Reaction R00658 (Entcl_0935), as in step 9 of reaction sequence 1.
(3) 2-Phospho-D-glycerate <=> 3-Phospho-D-glycerate. Reaction R01518 (Entcl_3075, Entcl_0131, Entcl_3728), as in step 8 of reaction sequence 1.
(4) 3-Phospho-D-glycerate <=> 3-Phospho-D-glyceroyl phosphate. Reaction R01512 (Entcl_0828), as in step 7 of reaction sequence 1.
(5) 3-Phospho-D-glyceroyl phosphate <=> D-Glyceraldehyde 3-phosphate. Reaction R01061 (Entcl_2022, Entcl_2214, Entcl_2615), as in step 6 of reaction sequence 1.
(6) D-Glyceraldehyde 3-phosphate <=> Glycerone phosphate. Reaction R01015 (Entcl_0092), as in step 5 of reaction sequence 1.
(7) Glycerone phosphate + D-Glyceraldehyde 3-phosphate <=> D-Fructose 1,6-bisphosphate. Reaction R01068 (Entcl_0829, Entcl_4084, Entcl_1601), as in step 4 of reaction sequence 1.
(8) D-Fructose 1,6-bisphosphate => D-Fructose 6-phosphate. D-Fructose 1,6-bisphosphate + H2O <=> D-Fructose 6-phosphate + Orthophosphate (R00762, EC 3.1.3.11). Catalysed by fructose-1,6-bisphosphatase II: Entcl_0096, Entcl_0824; fructose-1,6-bisphosphatase I: Entcl_3933.

Reaction sequence 3:
(1) Pyruvate + Thiamin diphosphate => 2-(alpha-Hydroxyethyl)thiamine diphosphate. Pyruvate + Thiamin diphosphate <=> 2-(alpha-Hydroxyethyl)thiamine diphosphate + CO2 (R00014, EC 1.2.4.1). Catalysed by pyruvate dehydrogenase E1 component: Entcl_3614.
(2) 2-(alpha-Hydroxyethyl)thiamine diphosphate + Enzyme N6-(lipoyl)lysine <=> [Dihydrolipoyllysine-residue acetyltransferase] S-acetyldihydrolipoyllysine + Thiamin diphosphate (R03270, EC 1.2.4.1). Catalysed by pyruvate dehydrogenase E1 component: Entcl_3614.
(3) [Dihydrolipoyllysine-residue acetyltransferase] S-acetyldihydrolipoyllysine <=> Acetyl-CoA + Enzyme N6-(dihydrolipoyl)lysine. Acetyl-CoA + Enzyme N6-(dihydrolipoyl)lysine <=> CoA + [Dihydrolipoyllysine-residue acetyltransferase] S-acetyldihydrolipoyllysine (R02569, EC 2.3.1.12). Catalysed by pyruvate dehydrogenase E2 component (dihydrolipoyllysine-residue acetyltransferase): Entcl_3613.
  Alternative to steps 1-3: Pyruvate => Acetyl-CoA. Pyruvate + CoA + NAD+ <=> Acetyl-CoA + CO2 + NADH + H+ (R00209, EC 1.2.1.104). Catalysed by pyruvate dehydrogenase E1 component: Entcl_3614; dihydrolipoyl dehydrogenase: Entcl_3612; pyruvate dehydrogenase E2 component (dihydrolipoyllysine-residue acetyltransferase): Entcl_3613. Alternatively: 2 Reduced ferredoxin + Acetyl-CoA + CO2 + 2 H+ <=> 2 Oxidized ferredoxin + Pyruvate + CoA (R01196, EC 1.2.7.1). Catalysed by pyruvate-ferredoxin/flavodoxin oxidoreductase: Entcl_2436. Alternatively: Pyruvate + CoA + Oxidized flavodoxin <=> Acetyl-CoA + CO2 + Reduced flavodoxin (R10866, EC 1.2.8.1). Catalysed by pyruvate-ferredoxin/flavodoxin oxidoreductase: Entcl_2436.
(4) Enzyme N6-(dihydrolipoyl)lysine <=> Enzyme N6-(lipoyl)lysine. Enzyme N6-(dihydrolipoyl)lysine + NAD+ <=> Enzyme N6-(lipoyl)lysine + NADH + H+ (R07618, EC 1.8.1.4). Catalysed by dihydrolipoyl dehydrogenase: Entcl_3612.

Further reactions:
  alpha-D-Glucose <=> beta-D-Glucose (R01602, EC 5.1.3.3). Catalysed by aldose 1-epimerase: Entcl_1211, Entcl_1246, Entcl_3074.
  beta-D-Glucose => beta-D-Glucose 6-phosphate. ATP + beta-D-Glucose <=> ADP + beta-D-Glucose 6-phosphate (R01600, EC 2.7.1.2). Catalysed by glucokinase: Entcl_1357.
  alpha-D-Glucose 6-phosphate <=> beta-D-Glucose 6-phosphate (R02739, EC 5.1.3.15, 5.3.1.9). Catalysed by glucose-6-phosphate 1-epimerase: Entcl_2616; glucose-6-phosphate isomerase: Entcl_4141; glucose-6-phosphate isomerase, archaeal: Entcl_3693, Entcl_3694.
  alpha-D-Glucose 6-phosphate <=> beta-D-Fructose 6-phosphate (R02740, EC 5.3.1.9). Catalysed by glucose-6-phosphate isomerase: Entcl_4141; glucose-6-phosphate isomerase, archaeal: Entcl_3693, Entcl_3694.
  Pyruvate <=> Phosphoenolpyruvate. ATP + Pyruvate + H2O <=> AMP + Phosphoenolpyruvate + Orthophosphate (R00199, EC 2.7.9.2). Catalysed by pyruvate, water dikinase: Entcl_2110.
  Acetate => Acetyl-CoA. ATP + Acetate + CoA <=> AMP + Diphosphate + Acetyl-CoA (R00235, EC 6.2.1.1). Catalysed by acetyl-CoA synthetase: Entcl_4090.
  Acetaldehyde <=> Acetate. Acetaldehyde + NAD+ + H2O <=> Acetate + NADH + H+ (R00710, EC 1.2.1.3). Catalysed by aldehyde dehydrogenase (NAD+): Entcl_0755.
  Acetaldehyde <=> Acetate. Acetaldehyde + NADP+ + H2O <=> Acetate + NADPH + H+ (R00711, EC 1.2.1.-). Catalysed by aldehyde dehydrogenase: Entcl_2778.
  Ethanol <=> Acetaldehyde. Ethanol + NADP+ <=> Acetaldehyde + NADPH + H+ (R00746, EC 1.1.1.2). Catalysed by alcohol/geraniol dehydrogenase (NADP+): Entcl_3879.
  Ethanol <=> Acetaldehyde. Ethanol + NAD+ <=> Acetaldehyde + NADH + H+ (R00754, EC 1.1.1.1). Catalysed by S-(hydroxymethyl)glutathione dehydrogenase / alcohol dehydrogenase: Entcl_2245; alcohol dehydrogenase: Entcl_1314; acetaldehyde dehydrogenase / alcohol dehydrogenase: Entcl_2072.
  D-Glucose 1-phosphate => alpha-D-Glucose. D-Glucose 1-phosphate + H2O <=> alpha-D-Glucose + Orthophosphate (R00947, EC 3.1.3.10). Catalysed by glucose-1-phosphatase: Entcl_2771; glucose-1-phosphatase: Entcl_4377.
  D-Glucose 1-phosphate <=> alpha-D-Glucose 6-phosphate (R00959, EC 5.4.2.2). Catalysed by phosphoglucomutase: Entcl_3127.
  D-Glucose => alpha-D-Glucose 6-phosphate. Protein N(pi)-phospho-L-histidine + D-Glucose <=> Protein histidine + alpha-D-Glucose 6-phosphate (R02738, EC 2.7.1.199). Catalysed by sugar PTS system EIIA component: Entcl_1337; glucose PTS system EIICB or EIICBA component: Entcl_2692; maltose/glucose PTS system EIICB component: Entcl_0555, Entcl_0938, Entcl_2209; glucose PTS system EIICBA or EIICB component: Entcl_3287.
  Salicin => Salicin 6-phosphate. Protein N(pi)-phospho-L-histidine + Salicin <=> Protein histidine + Salicin 6-phosphate (R04394, EC 2.7.1.-). Catalysed by beta-glucoside (arbutin/salicin/cellobiose) PTS system EIICB component: Entcl_0992, Entcl_2450; sugar PTS system EIIA component: Entcl_1337.
  Salicin 6-phosphate => beta-D-Glucose 6-phosphate. Salicin 6-phosphate + H2O <=> Salicyl alcohol + beta-D-Glucose 6-phosphate (R05134, EC 3.2.1.86). Catalysed by 6-phospho-beta-glucosidase: Entcl_2544; 6-phospho-beta-glucosidase: Entcl_0851, Entcl_0991, Entcl_1274, Entcl_3004.
  Arbutin => Arbutin 6-phosphate. Protein N(pi)-phospho-L-histidine + Arbutin <=> Protein histidine + Arbutin 6-phosphate (R05132, EC 2.7.1.-). Catalysed by beta-glucoside (arbutin/salicin/cellobiose) PTS system EIICB component: Entcl_0992, Entcl_2450; sugar PTS system EIIA component: Entcl_1337.
  Arbutin 6-phosphate => beta-D-Glucose 6-phosphate. Arbutin 6-phosphate + H2O <=> Hydroquinone + beta-D-Glucose 6-phosphate (R05133, EC 3.2.1.86). Catalysed by 6-phospho-beta-glucosidase: Entcl_2544; 6-phospho-beta-glucosidase: Entcl_0851, Entcl_0991, Entcl_1274, Entcl_3004.

The pathway described above: Glycolysis / Gluconeogenesis - Enterobacter lignolyticus SCF1
KEGG pathway esc00010
Class: Metabolism > Carbohydrate metabolism

Glycolysis is the process of converting glucose into pyruvate and generating small amounts of ATP (energy) and NADH (reducing power). It is a central pathway that produces important precursor metabolites: six-carbon compounds of glucose-6P and fructose-6P and three-carbon compounds of glycerone-P, glyceraldehyde-3P, glycerate-3P, phosphoenolpyruvate, and pyruvate. Acetyl-CoA, another important precursor metabolite, is produced by oxidative decarboxylation of pyruvate. When the enzyme genes of this pathway are examined in completely sequenced genomes, the reaction steps of three-carbon compounds from glycerone-P to pyruvate form a conserved core module, which is found in almost all organisms and which sometimes contains operon structures in bacterial genomes. Gluconeogenesis is a synthesis pathway of glucose from noncarbohydrate precursors. It is essentially a reversal of glycolysis with minor variations of alternative paths.

Modules complete in this genome:
  Glycolysis, core module involving three-carbon compounds (M00002)
  Gluconeogenesis, oxaloacetate => fructose-6P (M00003)
  Glycolysis (Embden-Meyerhof pathway), glucose => pyruvate (M00001)
  Pyruvate oxidation, pyruvate => acetyl-CoA (M00307)
